Organism: Paramecium tetraurelia. Proteins placed by automatic annotation (unreviewed entries).

Member: 2-(3-amino-3-carboxypropyl)histidine synthase (EC 2.5.1.108). Genes: GSPATT00001229001 (A0CW60), GSPATT00002800001 (A0DQT3)
  L-histidyl-[translation elongation factor 2] + S-adenosyl-L-methionine = 2-[(3S)-amino-3-carboxypropyl]-L-histidyl-[translation elongation factor 2] + S-methyl-5'-thioadenosine + H(+) [RHEA:36783]
Member: diphthine methyl ester synthase (EC 2.1.1.314). Genes: GSPATT00028621001 (A0BGB9), GSPATT00026998001 (A0EH83)
  2-[(3S)-amino-3-carboxypropyl]-L-histidyl-[translation elongation factor 2] + 4 S-adenosyl-L-methionine = diphthine methyl ester-[translation elongation factor 2] + 4 S-adenosyl-L-homocysteine + 3 H(+) [RHEA:42652]
Other members. Genes: GSPATT00017207001 (A0DIG8)

Pathway: peptidyl-diphthamide biosynthesis (protein modification) in Paramecium tetraurelia.
